Osmoregulated periplasmic glucan (OPG) biosynthesis in Acidihalobacter prosperus

Class: Glycan metabolism. Proteins placed by automatic annotation (unreviewed entries).

Other members. Genes: Thpro_022651 (A0A1A6C1F5), Thpro_021249 (A0A1A6C6L2)
